Rhodotorula_sp_JG_1b (RamanLab/Metabolic-Modelling-of-the-ISS-Microbiome): Porphyrin and chlorophyll metabolism
Organism: Rhodotorula sp.
11 reactions and 12 genes.
The model file names no subsystems; reactions are grouped by the subsystem or pathway that their identifiers have in BiGG, VMH, KEGG or MetaCyc, so a group may be only a fragment of its pathway.

- 3 O2 + 2 ProtoporphyrinogenIX → 6 H2O + 2 Protoporphyrin in the m0. protoporphyrinogen oxidase mitochondrial (EC 1.3.3.4), encoded by RHOSPDRAFT_26539.
- ATP + L-Glutamate + tRNA-Glu → AMP + L-Glutamyl-tRNA-Glu + PPi in the cytosol. Glutamyl tRNA synthetase (EC 6.1.1.24, 6.1.1.17), encoded by RHOSPDRAFT_18211.
- Farnesyldiphosphate + H2O + Heme → hemeO + PPi in the m0. Heme O synthase mitochondrial (EC 2.5.1.-), encoded by RHOSPDRAFT_16815.
- hemeO + NADH + O2 → H2O + hemeA + NAD in the m0. Heme O monooxygenase, mitochondrial, encoded by RHOSPDRAFT_8170 and RHOSPDRAFT_15210 and RHOSPDRAFT_16615.
- 4 H+ + UroporphyrinogenIII → 4 CO2 + CoproporphyrinogenIII in the cytosol. uroporphyrinogen decarboxylase uroporphyrinogen III (EC 4.1.1.37), encoded by RHOSPDRAFT_28006.
- CoproporphyrinogenIII + 2 H+ + O2 → 2 CO2 + 2 H2O + ProtoporphyrinogenIX in the cytosol. coproporphyrinogen oxidase O2 required (EC 1.3.3.3), encoded by RHOSPDRAFT_14154.
- ATP + L-Glutamate + tRNA-Glu → AMP + L-Glutamyl-tRNA-Glu + PPi in the m0. glutamyl tRNA synthetase mitochondrial (EC 6.1.1.24, 6.1.1.17), encoded by RHOSPDRAFT_15865.
- 2 S-Adenosyl-L-methionine + UroporphyrinogenIII → 2 S-Adenosyl-homocysteine + Precorrin 2 + H+ in the cytosol. uroporphyrinogen methyltransferase (EC 2.1.1.107), encoded by RHOSPDRAFT_18223.
- Precorrin 2 + NADP → H+ + NADPH + Sirohydrochlorin in the cytosol. sirohydrochlorin dehydrogenase, encoded by RHOSPDRAFT_35817.
- Fe2+ + Sirohydrochlorin → 3 H+ + Siroheme in the cytosol. sirohydrochlorin ferrochetalase (EC 4.99.1.4), encoded by RHOSPDRAFT_35817.
- 2 5-Aminolevulinate → H+ + 2 H2O + Porphobilinogen in the cytosol. porphobilinogen synthase (EC 4.2.1.24), encoded by RHOSPDRAFT_18630.